A KEGG organism pathway
Organism: Enterobacter quasiroggenkampii (Prokaryotes > Bacteria > Enterobacteria > Enterobacter)
Genes are placed on KEGG's reference pathway by orthology. The organism may not use every step.

Genes
- mutS (OM418_17410): DNA mismatch repair protein MutS [K03555]
- mutL (OM418_02020): DNA mismatch repair endonuclease MutL [K03572]
- mutH (OM418_17785): DNA mismatch repair endonuclease MutH [K03573]
- uvrD (OM418_21335): DNA helicase II [K03657; EC 5.6.2.4]
- sbcB (OM418_14160): exodeoxyribonuclease I [K01141; EC 3.1.11.1]
- xseA (OM418_16310): exodeoxyribonuclease VII large subunit [K03601; EC 3.1.11.6]
- xseB (OM418_04720): exodeoxyribonuclease VII small subunit [K03602; EC 3.1.11.6]
- exoX (OM418_13310): exodeoxyribonuclease X [K10857; EC 3.1.11.-]
- recJ (OM418_18170): single-stranded-DNA-specific exonuclease RecJ [K07462; EC 3.1.-.-]
- ssb1 (OM418_01545): single-stranded DNA-binding protein SSB1 [K03111]
- dnaE (OM418_04020): DNA polymerase III subunit alpha [K02337; EC 2.7.7.7]
- dnaN (OM418_00010): DNA polymerase III subunit beta [K02338; EC 2.7.7.7]
- dnaX (OM418_05030): DNA polymerase III subunit gamma/tau [K02343; EC 2.7.7.7]
- holA (OM418_05870): DNA polymerase III subunit delta [K02340; EC 2.7.7.7]
- holB (OM418_08285): DNA polymerase III subunit delta' [K02341; EC 2.7.7.7]
- dnaQ (OM418_04180): DNA polymerase III subunit epsilon [K02342; EC 2.7.7.7]
- OM418_13300: DNA polymerase III subunit theta [K02345; EC 2.7.7.7]
- holC (OM418_19835): DNA polymerase III subunit chi [K02339; EC 2.7.7.7]
- OM418_03035: DNA polymerase III subunit psi [K02344; EC 2.7.7.7]
- ligB (OM418_00425): NAD-dependent DNA ligase LigB [K01972; EC 6.5.1.2]
- ligA (OM418_15920): NAD-dependent DNA ligase LigA [K01972; EC 6.5.1.2]
- dam (OM418_20625): adenine-specific DNA-methyltransferase [K06223; EC 2.1.1.72]

This pathway is Mismatch repair - Enterobacter quasiroggenkampii.
KEGG pathway equ03430
Class: Genetic Information Processing > Replication and repair

DNA mismatch repair (MMR) is a highly conserved biological pathway that plays a key role in maintaining genomic stability. MMR corrects DNA mismatches generated during DNA replication, thereby preventing mutations from becoming permanent in dividing cells. MMR also suppresses homologous recombination and was recently shown to play a role in DNA damage signaling. Defects in MMR are associated with genome-wide instability, predisposition to certain types of cancer including HNPCC, resistance to certain chemotherapeutic agents, and abnormalities in meiosis and sterility in mammalian systems. The Escherichia coli MMR pathway has been extensively studied and is well characterized. In E. coli, the mismatch-activated MutS-MutL-ATP complex licenses MutH to incise the nearest unmethylated GATC sequence. UvrD and an exonuclease generate a gap. This gap is filled by pol III and DNA ligase. The GATC sites are then methylated by Dam. Several human MMR proteins have been identified based on their homology to E. coli MMR proteins. These include human homologs of MutS and MutL. Although E. coli MutS and MutL proteins are homodimers, human MutS and MutL homologs are heterodimers. The role of hemimethylated dGATC sites as a signal for strand discrimination is not conserved from E. coli to human. Human MMR is presumed to be nick-directed in vivo, and is thought to discriminate daughter and template strands using a strand-specific nick.
